L-proline biosynthesis in Halomonas halmophila

Class: Amino-acid biosynthesis. Proteins placed by automatic annotation (unreviewed entries).

Sub-pathway: L-glutamate 5-semialdehyde from L-glutamate
Step 1 of 2: glutamate 5-kinase (EC 2.7.2.11). Genes: proB (HHA01_21950, A0A4Y4F7X2)
  L-glutamate + ATP = L-glutamyl 5-phosphate + ADP [RHEA:14877]
Step 2 of 2: glutamate-5-semialdehyde dehydrogenase (EC 1.2.1.41). Genes: proA (HHA01_08180, A0A4Y4F3Y5)
  L-glutamate 5-semialdehyde + phosphate + NADP(+) = L-glutamyl 5-phosphate + NADPH + H(+) [RHEA:19541]

Sub-pathway: L-proline from L-glutamate 5-semialdehyde
Step 1 of 1: pyrroline-5-carboxylate reductase (EC 1.5.1.2). Genes: proC_2 (HHA01_20610, A0A4Y4F5F8)
  L-proline + NAD(+) = (S)-1-pyrroline-5-carboxylate + NADH + 2 H(+) [RHEA:14105]
  L-proline + NADP(+) = (S)-1-pyrroline-5-carboxylate + NADPH + 2 H(+) [RHEA:14109]
Step 1 of 1: pyrroline-5-carboxylate reductase (EC 1.5.1.2). Genes: proC_1 (HHA01_20550, A0A4Y4F7I9)
  L-proline + NADP(+) = (S)-1-pyrroline-5-carboxylate + NADPH + 2 H(+) [RHEA:14109]
  L-proline + NAD(+) = (S)-1-pyrroline-5-carboxylate + NADH + 2 H(+) [RHEA:14105]
